MapMan bin: Phytohormone action > strigolactone > biosynthesis > monooxygenase (MAX1)
Species: Quercus lobata
Database: MapMan bin assignment (PLAZA 5.0)
Identifier: 11.9.1.4
Parent bin: Phytohormone action > strigolactone > biosynthesis

Genes assigned to this bin (1):
- CYP711A1 (cytochrome P450, family 711, subfamily A, polypeptide 1)
